NAD(+) biosynthesis in Spiroplasma chinense

Class: Cofactor biosynthesis. Proteins placed by automatic annotation (unreviewed entries).

Sub-pathway: nicotinate D-ribonucleotide from nicotinate
Step 1 of 1: nicotinate phosphoribosyltransferase (EC 6.3.4.21); nicotinate-nucleotide diphosphorylase (carboxylating) (EC 2.4.2.19). Genes: pncB (SCHIN_v1c10410, A0A5B9Y558)
  5-phospho-alpha-D-ribose 1-diphosphate + nicotinate + ATP + H2O = nicotinate beta-D-ribonucleotide + ADP + phosphate + diphosphate [RHEA:36163]
  nicotinate beta-D-ribonucleotide + CO2 + diphosphate = quinolinate + 5-phospho-alpha-D-ribose 1-diphosphate + 2 H(+) [RHEA:12733]

Sub-pathway: deamido-NAD(+) from nicotinate D-ribonucleotide
Step 1 of 1: nicotinate-nucleotide adenylyltransferase (EC 2.7.7.18); bis(5'-nucleosyl)-tetraphosphatase (symmetrical) (EC 3.6.1.41). Genes: nadD (SCHIN_v1c08370, A0A5B9Y7F2)
  nicotinate beta-D-ribonucleotide + ATP + H(+) = deamido-NAD(+) + diphosphate [RHEA:22860]
  P(1),P(4)-bis(5'-adenosyl) tetraphosphate + H2O = 2 ADP + 2 H(+) [RHEA:24252]

Sub-pathway: NAD(+) from deamido-NAD(+) (ammonia route)
Step 1 of 1: NAD(+) synthase (EC 6.3.1.5). Genes: nadE (SCHIN_v1c04800, A0A5B9Y5W8)
  deamido-NAD(+) + NH4(+) + ATP = AMP + diphosphate + NAD(+) + H(+) [RHEA:21188]
